Organism: Hippolais icterina. Proteins placed by automatic annotation (unreviewed entries).

Sub-pathway: hypotaurine from L-cysteine
Step 1 of 2: cysteine dioxygenase (EC 1.13.11.20). Genes: Cdo1 (HIPICT_R08690, A0A7L2LWG8)
  L-cysteine + O2 = 3-sulfino-L-alanine + H(+) [RHEA:20441]

Pathway: taurine biosynthesis (organosulfur biosynthesis) in Hippolais icterina.
